Organism: Winogradskyella endarachnes. Proteins placed by automatic annotation (unreviewed entries).

Member: tRNA (guanine(46)-N(7))-methyltransferase (EC 2.1.1.33). Genes: trmB (GN138_09165, A0A6L6UCX0)
  guanosine(46) in tRNA + S-adenosyl-L-methionine = N(7)-methylguanosine(46) in tRNA + S-adenosyl-L-homocysteine [RHEA:42708]

Pathway: N(7)-methylguanine-tRNA biosynthesis (trna modification) in Winogradskyella endarachnes.
